Organism: Candidatus Mancarchaeum acidiphilum Mia14, genome GCF_002214165.1 (Other_Archaea); 1 of 12 orthologous groups of one pathway present.

- DapA, 4-hydroxy-tetrahydrodipicolinate synthase (COG0329; EC 4.3.3.7): Mia14_RS01470 (WP_088819791.1, 296 aa)
Not found in this genome: MetL1 (COG0527), Asd (COG0136), DapB (COG0289), DapD (COG2171), AbgB (COG1473), DapF (COG0253), LysA (COG0019), ARO8 (COG1167), LysX (COG0189), Lys2b (COG3320), Saccharopine reductase (COG1748)

Pathway or system: Lysine biosynthesis.
